Styrene degradation - Limnobacter profundi
KEGG pathway limn00643
Organism: Limnobacter profundi (Prokaryotes > Bacteria > Betaproteobacteria > Limnobacter)
Genes are placed on KEGG's reference pathway by orthology. The organism may not use every step.
Class: Metabolism > Xenobiotics biodegradation and metabolism

Reactions:
- Acrylamide => Acrylic acid. Acrylic acid + Ammonia <=> Acrylamide + H2O (R05551, EC 3.5.1.4). Catalysed by amidase: HKT17_07055, HKT17_09245.
- 3-Vinylcatechol => 2-Hydroxy-6-oxoocta-2,4,7-trienoate. 3-Vinylcatechol + Oxygen <=> 2-Hydroxy-6-oxoocta-2,4,7-trienoate (R05404, EC 1.13.11.2). Catalysed by catechol 2,3-dioxygenase: HKT17_03870.
- 2-Hydroxy-6-oxoocta-2,4,7-trienoate => Acrylic acid + 2-Hydroxy-2,4-pentadienoate. 2-Hydroxy-6-oxoocta-2,4,7-trienoate + H2O <=> 2-Hydroxy-2,4-pentadienoate + Acrylic acid (R05362, EC 3.7.1.9). Catalysed by 2-hydroxymuconate-semialdehyde hydrolase: HKT17_03815.
- 2-Phenylacetamide => Phenylacetic acid. 2-Phenylacetamide + H2O <=> Phenylacetic acid + Ammonia (R02540, EC 3.5.1.4). Catalysed by amidase: HKT17_07055, HKT17_09245.
- Phenylacetonitrile => Phenylacetic acid. Phenylacetonitrile + 2 H2O <=> Phenylacetic acid + Ammonia (R07855, EC 3.5.5.1). Catalysed by nitrilase: HKT17_03770.
